AGORA2 Comamonas terrigena FDAARGOS 394 pRIID 98: Transport, periplasmatic (part 2 of 2)
Organism: Comamonas terrigena FDAARGOS 394 pRIID 98
262 reactions.

129. Glycyl-L-tyrosine diffusion extracellular to periplasm
   Glycyl-L-tyrosine [extracellular space] <-> Glycyl-L-tyrosine [periplasm]

130. Glycyl-L-tyrosine transport via ABC system, periplasmatic
   ATP [cytosol] + Glycyl-L-tyrosine [periplasm] + H2O [cytosol] -> ADP [cytosol] + Glycyl-L-tyrosine [cytosol] + H+ [cytosol] + phosphate [cytosol]

131. Glycine diffusion extracellular to periplasm
   Glycine [extracellular space] <-> Glycine [periplasm]

132. Glycine Reversible Transport via Proton Symport, periplasmatic
   Glycine [periplasm] + H+ [periplasm] <-> Glycine [cytosol] + H+ [cytosol]

133. Water diffusion extracellular to periplasm
   H2O [extracellular space] <-> H2O [periplasm]

134. H2O Transport via Diffusion, periplasmatic
   H2O [periplasm] <-> H2O [cytosol]

135. hexanesulfonate diffusion extracellular to periplasm
   hexanesulfonate [extracellular space] <-> hexanesulfonate [periplasm]

136. hexanesulfonate transport via ABC system, periplasmatic
   ATP [cytosol] + H2O [cytosol] + hexanesulfonate [periplasm] -> ADP [cytosol] + H+ [cytosol] + hexanesulfonate [cytosol] + phosphate [cytosol]

137. Mercury (Hg+2) ABC transporter, periplasmatic
   ATP [cytosol] + H2O [cytosol] + Hg2+ [cytosol] -> ADP [cytosol] + H+ [cytosol] + Hg2+ [periplasm] + phosphate [cytosol]

138. Hg2+ diffusion extracellular to periplasm
   Hg2+ [extracellular space] <-> Hg2+ [periplasm]

139. L-histidine diffusion extracellular to periplasm
   L-histidine [extracellular space] <-> L-histidine [periplasm]

140. L-histidine transport via ABC system, periplasmatic, EC 3.6.3.21
   ATP [cytosol] + H2O [cytosol] + L-histidine [periplasm] -> ADP [cytosol] + H+ [cytosol] + L-histidine [cytosol] + phosphate [cytosol]

141. proton diffusion extracellular to periplasm
   H+ [extracellular space] <-> H+ [periplasm]

142. L-isoleucine diffusion extracellular to periplasm
   L-isoleucine [extracellular space] <-> L-isoleucine [periplasm]

143. L-isoleucine transport via ABC system, periplasmatic
   ATP [cytosol] + H2O [cytosol] + L-isoleucine [periplasm] -> ADP [cytosol] + H+ [cytosol] + L-isoleucine [cytosol] + phosphate [cytosol]

144. L-isoleucine reversible transport via proton symport, periplasmatic
   H+ [periplasm] + L-isoleucine [periplasm] <-> H+ [cytosol] + L-isoleucine [cytosol]

145. Isethionic acid diffusion extracellular to periplasm
   Isethionic acid [extracellular space] <-> Isethionic acid [periplasm]

146. isethionate transport via ABC system, periplasmatic
   ATP [cytosol] + H2O [cytosol] + Isethionic acid [periplasm] -> ADP [cytosol] + H+ [cytosol] + Isethionic acid [cytosol] + phosphate [cytosol]

147. D-lactate diffusion extracellular to periplasm
   D-lactate [extracellular space] <-> D-lactate [periplasm]

148. D-Lactate Transport via Proton Symport, periplasmatic
   H+ [periplasm] + D-lactate [periplasm] <-> H+ [cytosol] + D-lactate [cytosol]

149. L-lactate diffusion extracellular to periplasm
   L-lactate [extracellular space] <-> L-lactate [periplasm]

150. L-Lactate Reversible Transport via Proton Symport, periplasmatic
   H+ [periplasm] + L-lactate [periplasm] <-> H+ [cytosol] + L-lactate [cytosol]

151. L-cysteate(1-) diffusion extracellular to periplasm
   L-cysteate(1-) [extracellular space] <-> L-cysteate(1-) [periplasm]

152. L-cysteate transport via ABC system, periplasmatic
   L-cysteate(1-) [periplasm] + ATP [cytosol] + H2O [cytosol] -> L-cysteate(1-) [cytosol] + ADP [cytosol] + H+ [cytosol] + phosphate [cytosol]

153. L-leucine diffusion extracellular to periplasm
   L-leucine [extracellular space] <-> L-leucine [periplasm]

154. L-leucine transport via ABC system, periplasmatic
   ATP [cytosol] + H2O [cytosol] + L-leucine [periplasm] -> ADP [cytosol] + H+ [cytosol] + L-leucine [cytosol] + phosphate [cytosol]

155. L-leucine reversible transport via proton symport, periplasmatic
   H+ [periplasm] + L-leucine [periplasm] <-> H+ [cytosol] + L-leucine [cytosol]

156. L-lysine diffusion extracellular to periplasm
   L-lysine [extracellular space] <-> L-lysine [periplasm]

157. L-lysine reversible transport via proton symport, periplasmatic
   H+ [periplasm] + L-lysine [periplasm] <-> H+ [cytosol] + L-lysine [cytosol]

158. L-lysine transport out via proton antiport (cytoplasm to extracellular), periplasmatic
   H+ [periplasm] + L-lysine [cytosol] -> H+ [cytosol] + L-lysine [periplasm]

159. Maltose diffusion extracellular to periplasm
   Maltose [extracellular space] <-> Maltose [periplasm]

160. maltose transport via ABC system, periplasmatic, EC 3.6.3.19
   ATP [cytosol] + H2O [cytosol] + Maltose [periplasm] -> ADP [cytosol] + H+ [cytosol] + Maltose [cytosol] + phosphate [cytosol]

161. maltose transport via PEP:Pyr PTS, periplasmatic
   Maltose [periplasm] + Phosphoenolpyruvate [cytosol] -> Maltose 6-phosphate [cytosol] + Pyruvate [cytosol]

162. D-Mannose diffusion extracellular to periplasm
   D-Mannose [extracellular space] <-> D-Mannose [periplasm]

163. D-mannose transport via PEP:Pyr PTS, periplasmatic
   D-Mannose [periplasm] + Phosphoenolpyruvate [cytosol] -> D-Mannose 6-phosphate [cytosol] + Pyruvate [cytosol]

164. L-methionyl-L-alanine diffusion extracellular to periplasm
   L-methionyl-L-alanine [extracellular space] <-> L-methionyl-L-alanine [periplasm]

165. L-methionyl-L-alanine transport via ABC system, periplasmatic
   ATP [cytosol] + H2O [cytosol] + L-methionyl-L-alanine [periplasm] -> ADP [cytosol] + H+ [cytosol] + L-methionyl-L-alanine [cytosol] + phosphate [cytosol]

166. L-methionine-R-sulfoxide diffusion extracellular to periplasm
   L-methionine-R-sulfoxide [extracellular space] <-> L-methionine-R-sulfoxide [periplasm]

167. L-methionine R-oxide transport via ABC system, periplasmatic
   ATP [cytosol] + H2O [cytosol] + L-methionine-R-sulfoxide [periplasm] -> ADP [cytosol] + H+ [cytosol] + L-methionine-R-sulfoxide [cytosol] + phosphate [cytosol]

168. L-Methionine Sulfoxide diffusion extracellular to periplasm
   L-Methionine Sulfoxide [extracellular space] <-> L-Methionine Sulfoxide [periplasm]

169. L-methionine S-oxide transport via ABC system, periplasmatic
   ATP [cytosol] + H2O [cytosol] + L-Methionine Sulfoxide [periplasm] -> ADP [cytosol] + H+ [cytosol] + L-Methionine Sulfoxide [cytosol] + phosphate [cytosol]

170. D-Methionine diffusion extracellular to periplasm
   D-Methionine [extracellular space] <-> D-Methionine [periplasm]

171. D-methionine transport via ABC system, periplasmatic
   ATP [cytosol] + H2O [cytosol] + D-Methionine [periplasm] -> ADP [cytosol] + H+ [cytosol] + D-Methionine [cytosol] + phosphate [cytosol]

172. L-methionine diffusion extracellular to periplasm
   L-methionine [extracellular space] <-> L-methionine [periplasm]

173. L-methionine transport via ABC system, periplasmatic
   ATP [cytosol] + H2O [cytosol] + L-methionine [periplasm] -> ADP [cytosol] + H+ [cytosol] + L-methionine [cytosol] + phosphate [cytosol]

174. magnesium diffusion extracellular to periplasm
   magnesium [extracellular space] <-> magnesium [periplasm]

175. magnesium transport via ABC system, periplasmatic
   ATP [cytosol] + H2O [cytosol] + magnesium [periplasm] -> ADP [cytosol] + H+ [cytosol] + magnesium [cytosol] + phosphate [cytosol]

176. magnesium transport in/out via permease (no H+), periplasmatic
   magnesium [cytosol] <-> magnesium [periplasm]

177. Mn2+ diffusion extracellular to periplasm
   Mn2+ [extracellular space] <-> Mn2+ [periplasm]

178. manganese transport in via proton symport, periplasmatic
   H+ [periplasm] + Mn2+ [periplasm] -> H+ [cytosol] + Mn2+ [cytosol]

179. D-Mannitol diffusion extracellular to periplasm
   D-Mannitol [extracellular space] <-> D-Mannitol [periplasm]

180. mannitol transport via PEP:Pyr PTS, periplasmatic
   D-Mannitol [periplasm] + Phosphoenolpyruvate [cytosol] -> D-Mannitol 1-phosphate [cytosol] + Pyruvate [cytosol]

181. 3-(n-Morpholino)Propanesulfonic Acid diffusion extracellular to periplasm
   3-(n-Morpholino)Propanesulfonic Acid [extracellular space] <-> 3-(n-Morpholino)Propanesulfonic Acid [periplasm]

182. MOPS transport via ABC system, periplasmatic
   ATP [cytosol] + H2O [cytosol] + 3-(n-Morpholino)Propanesulfonic Acid [periplasm] -> ADP [cytosol] + H+ [cytosol] + 3-(n-Morpholino)Propanesulfonic Acid [cytosol] + phosphate [cytosol]

183. Menaquinone 7 diffusion extracellular to periplasm
   Menaquinone 7 [extracellular space] <-> Menaquinone 7 [periplasm]

184. Menaquinone secretion (menaquinone 7), periplasmatic
   Menaquinone 7 [periplasm] -> Menaquinone 7 [cytosol]

185. methanesulfonate diffusion extracellular to periplasm
   methanesulfonate [extracellular space] <-> methanesulfonate [periplasm]

186. methanesulfonate transport via ABC system (periplasm), periplasmatic
   ATP [cytosol] + H2O [cytosol] + methanesulfonate [periplasm] -> ADP [cytosol] + H+ [cytosol] + methanesulfonate [cytosol] + phosphate [cytosol]

187. Nitrous oxide diffusion extracellular to periplasm
   Nitrous oxide [extracellular space] <-> Nitrous oxide [periplasm]

188. Sodium diffusion extracellular to periplasm
   Sodium [extracellular space] <-> Sodium [periplasm]

189. Sodium Proton Antiporter (H:Na Is 1:1), periplasmatic
   H+ [periplasm] + Sodium [cytosol] <-> H+ [cytosol] + Sodium [periplasm]

190. Transport of Ammonium ion, periplasmatic
   Ammonium [periplasm] <-> Ammonium [cytosol]

191. Ammonium diffusion extracellular to periplasm
   Ammonium [extracellular space] <-> Ammonium [periplasm]

192. NMN diffusion extracellular to periplasm
   NMN [extracellular space] <-> NMN [periplasm]

193. NMN permease, periplasmatic
   NMN [periplasm] -> NMN [cytosol]

194. Nitrite diffusion extracellular to periplasm
   Nitrite [extracellular space] <-> Nitrite [periplasm]

195. nitrite transport in via proton symport, reversible, periplasmatic
   H+ [periplasm] + Nitrite [periplasm] <-> H+ [cytosol] + Nitrite [cytosol]

196. Nitrate diffusion extracellular to periplasm
   Nitrate [extracellular space] <-> Nitrate [periplasm]

197. nitrate transport via ABC system, periplasmatic, EC 3.6.3.26
   ATP [cytosol] + H2O [cytosol] + Nitrate [periplasm] -> ADP [cytosol] + H+ [cytosol] + Nitrate [cytosol] + phosphate [cytosol]

198. nitrate transport in via proton symport, periplasmatic
   H+ [periplasm] + Nitrate [periplasm] -> H+ [cytosol] + Nitrate [cytosol]

199. Nitric oxide diffusion extracellular to periplasm
   Nitric oxide [extracellular space] <-> Nitric oxide [periplasm]

200. O2 transport in via diffusion, periplasmatic
   O2 [periplasm] -> O2 [cytosol]

201. O2 diffusion extracellular to periplasm
   O2 [extracellular space] <-> O2 [periplasm]

202. octadecanoate (n-C18:0) diffusion extracellular to periplasm
   octadecanoate (n-C18:0) [extracellular space] <-> octadecanoate (n-C18:0) [periplasm]

203. Octadecanoate transport via proton symport, periplasmatic
   H+ [periplasm] + octadecanoate (n-C18:0) [periplasm] -> H+ [cytosol] + octadecanoate (n-C18:0) [cytosol]

204. Oxalate secretion by diffusion, periplasmatic
   oxalate(2-) [cytosol] -> oxalate(2-) [periplasm]

205. oxalate(2-) diffusion extracellular to periplasm
   oxalate(2-) [extracellular space] <-> oxalate(2-) [periplasm]

206. Lead diffusion extracellular to periplasm
   Lead [extracellular space] <-> Lead [periplasm]

207. Lead (Pb+2) ABC transporter, periplasmatic
   ATP [cytosol] + H2O [cytosol] + Lead [cytosol] -> ADP [cytosol] + H+ [cytosol] + Lead [periplasm] + phosphate [cytosol]

208. Protoheme diffusion extracellular to periplasm
   Protoheme [extracellular space] <-> Protoheme [periplasm]

209. Heme transport via ABC system, periplasmatic
   ATP [cytosol] + H2O [cytosol] + Protoheme [periplasm] -> ADP [cytosol] + H+ [cytosol] + Protoheme [cytosol] + phosphate [cytosol]

210. L-phenylalanine diffusion extracellular to periplasm
   L-phenylalanine [extracellular space] <-> L-phenylalanine [periplasm]

211. L-phenylalanine reversible transport via proton symport, periplasmatic
   H+ [periplasm] + L-phenylalanine [periplasm] <-> H+ [cytosol] + L-phenylalanine [cytosol]

212. phosphate transport via ABC system, periplasmatic
   ATP [cytosol] + H2O [cytosol] + phosphate [periplasm] -> ADP [cytosol] + H+ [cytosol] + 2 phosphate [cytosol]

213. PIt6b irreversible, periplasmatic
   H+ [periplasm] + phosphate [periplasm] -> H+ [cytosol] + phosphate [cytosol]

214. PIt7ir, periplasmatic
   3 Sodium [periplasm] + phosphate [periplasm] -> 3 Sodium [cytosol] + phosphate [cytosol]

215. hydrogenphosphate diffusion extracellular to periplasm
   phosphate [extracellular space] <-> phosphate [periplasm]

216. Propionate transport via proton symport reversible, periplasmatic
   H+ [cytosol] + Propionate [cytosol] <-> H+ [periplasm] + Propionate [periplasm]

217. propionate diffusion extracellular to periplasm
   Propionate [extracellular space] <-> Propionate [periplasm]

218. Diphosphate export via proton symport, periplasmatic
   H+ [cytosol] + Diphosphate [cytosol] -> H+ [periplasm] + Diphosphate [periplasm]

219. Diphosphate diffusion extracellular to periplasm
   Diphosphate [extracellular space] <-> Diphosphate [periplasm]

220. L-proline diffusion extracellular to periplasm
   L-proline [extracellular space] <-> L-proline [periplasm]

221. Transport of Proline via Pat4, periplasmatic
   L-proline [periplasm] <-> L-proline [cytosol]

222. L-proline transport via ABC system, periplasmatic
   ATP [cytosol] + H2O [cytosol] + L-proline [periplasm] -> ADP [cytosol] + H+ [cytosol] + phosphate [cytosol] + L-proline [cytosol]

223. L proline transport in via proton symport, periplasmatic
   H+ [periplasm] + L-proline [periplasm] -> H+ [cytosol] + L-proline [cytosol]

224. Na+/Proline-L Symporter, periplasmatic
   Sodium [periplasm] + L-proline [periplasm] -> Sodium [cytosol] + L-proline [cytosol]

225. Salicin diffusion extracellular to periplasm
   Salicin [extracellular space] <-> Salicin [periplasm]

226. salicin transport via PEP:Pyr PTS, periplasmatic
   Phosphoenolpyruvate [cytosol] + Salicin [periplasm] -> Pyruvate [cytosol] + Salicin 6-phosphate [cytosol]

227. D-glucitol diffusion extracellular to periplasm
   D-glucitol [extracellular space] <-> D-glucitol [periplasm]

228. D sorbitol transport via PEPPyr PTS, periplasmatic
   Phosphoenolpyruvate [cytosol] + D-glucitol [periplasm] -> Pyruvate [cytosol] + D-Sorbitol 6-phosphate [cytosol]

229. D-serine diffusion extracellular to periplasm
   D-serine [extracellular space] <-> D-serine [periplasm]

230. d_Serine transport via proton symport, periplasmatic
   H+ [periplasm] + D-serine [periplasm] <-> H+ [cytosol] + D-serine [cytosol]

231. L-serine diffusion extracellular to periplasm
   L-serine [extracellular space] <-> L-serine [periplasm]

232. L-serine reversible transport via proton symport, periplasmatic
   H+ [periplasm] + L-serine [periplasm] <-> H+ [cytosol] + L-serine [cytosol]

233. sulfate diffusion extracellular to periplasm
   sulfate [extracellular space] <-> sulfate [periplasm]

234. sulfate transport in via proton symport, periplasmatic
   H+ [periplasm] + sulfate [periplasm] <-> H+ [cytosol] + sulfate [cytosol]

235. sulfate transport via ABC system, periplasmatic, EC 3.6.3.25
   ATP [cytosol] + H2O [cytosol] + sulfate [periplasm] -> ADP [cytosol] + H+ [cytosol] + phosphate [cytosol] + sulfate [cytosol]

236. Spermidine diffusion extracellular to periplasm
   Spermidine [extracellular space] <-> Spermidine [periplasm]

237. spermidine transport via ABC system, periplasmatic, EC 3.6.3.31
   ATP [cytosol] + H2O [cytosol] + Spermidine [periplasm] -> ADP [cytosol] + H+ [cytosol] + phosphate [cytosol] + Spermidine [cytosol]

238. Succinate diffusion extracellular to periplasm
   Succinate [extracellular space] <-> Succinate [periplasm]

239. succinate transport via proton symport, periplasmatic
   H+ [periplasm] + Succinate [periplasm] <-> H+ [cytosol] + Succinate [cytosol]

240. Sucrose diffusion extracellular to periplasm
   Sucrose [extracellular space] <-> Sucrose [periplasm]

241. sucrose transport via PEP:Pyr PTS, periplasmatic
   Phosphoenolpyruvate [cytosol] + Sucrose [periplasm] -> Pyruvate [cytosol] + Sucrose 6-phosphate [cytosol]

242. sulfoacetate diffusion extracellular to periplasm
   sulfoacetate [extracellular space] <-> sulfoacetate [periplasm]

243. sulfoacetate transport via ABC system, periplasmatic
   ATP [cytosol] + H2O [cytosol] + sulfoacetate [periplasm] -> ADP [cytosol] + H+ [cytosol] + phosphate [cytosol] + sulfoacetate [cytosol]

244. Taurine diffusion extracellular to periplasm
   Taurine [extracellular space] <-> Taurine [periplasm]

245. taurine transport via ABC system, periplasmatic, EC 3.6.3.36
   ATP [cytosol] + H2O [cytosol] + Taurine [periplasm] -> ADP [cytosol] + H+ [cytosol] + phosphate [cytosol] + Taurine [cytosol]

246. Thiamin diffusion extracellular to periplasm
   Thiamin [extracellular space] <-> Thiamin [periplasm]

247. Thiamine Transport in via Proton Antiport, periplasmatic
   H+ [cytosol] + Thiamin [periplasm] <-> H+ [periplasm] + Thiamin [cytosol]

248. Trehalose diffusion extracellular to periplasm
   Trehalose [extracellular space] <-> Trehalose [periplasm]

249. trehalose transport via PEP:Pyr PTS, periplasmatic, EC 2.7.1.69
   Phosphoenolpyruvate [cytosol] + Trehalose [periplasm] -> Pyruvate [cytosol] + alpha,alpha-Trehalose 6-phosphate [cytosol]

250. thiosulfate(2-) diffusion extracellular to periplasm
   thiosulfate(2-) [extracellular space] <-> thiosulfate(2-) [periplasm]

251. thiosulfate transport via ABC system, periplasmatic, EC 3.6.3.25
   ATP [cytosol] + H2O [cytosol] + thiosulfate(2-) [periplasm] -> ADP [cytosol] + H+ [cytosol] + phosphate [cytosol] + thiosulfate(2-) [cytosol]

252. tetradecanoate (n-C14:0) diffusion extracellular to periplasm
   tetradecanoate (n-C14:0) [extracellular space] <-> tetradecanoate (n-C14:0) [periplasm]

253. Tetradecanoate (Transport), periplasmatic
   tetradecanoate (n-C14:0) [periplasm] <-> tetradecanoate (n-C14:0) [cytosol]

254. L-tyrosine diffusion extracellular to periplasm
   L-tyrosine [extracellular space] <-> L-tyrosine [periplasm]

255. L-tyrosine reversible transport via proton symport, periplasmatic
   H+ [periplasm] + L-tyrosine [periplasm] <-> H+ [cytosol] + L-tyrosine [cytosol]

256. uracil diffusion extracellular to periplasm
   uracil [extracellular space] <-> uracil [periplasm]

257. uracil transport in via proton symport, periplasmatic
   H+ [periplasm] + uracil [periplasm] -> H+ [cytosol] + uracil [cytosol]

258. L-valine diffusion extracellular to periplasm
   L-valine [extracellular space] <-> L-valine [periplasm]

259. L-valine transport via ABC system, periplasmatic
   ATP [cytosol] + H2O [cytosol] + L-valine [periplasm] -> ADP [cytosol] + H+ [cytosol] + phosphate [cytosol] + L-valine [cytosol]

260. L-valine reversible transport via proton symport, periplasmatic
   H+ [periplasm] + L-valine [periplasm] <-> H+ [cytosol] + L-valine [cytosol]

261. Xanthine diffusion extracellular to periplasm
   Xanthine [extracellular space] <-> Xanthine [periplasm]

262. xanthine transport in via proton symport, periplasmatic
   H+ [periplasm] + Xanthine [periplasm] <-> H+ [cytosol] + Xanthine [cytosol]